# Pyruvate metabolism - Corynebacterium jamesii
KEGG pathway cjam00620
Organism: Corynebacterium jamesii (Prokaryotes > Bacteria > Actinomycetota > Corynebacterium)
Genes are placed on KEGG's reference pathway by orthology. The organism may not use every step.
Only part of this genome's gene assignments is listed here.
Class: Metabolism > Carbohydrate metabolism

[Reactions]
  Enzyme N6-(dihydrolipoyl)lysine <=> Enzyme N6-(lipoyl)lysine. Enzyme N6-(dihydrolipoyl)lysine + NAD+ <=> Enzyme N6-(lipoyl)lysine + NADH + H+ (R07618, EC 1.8.1.4). Catalysed by dihydrolipoyl dehydrogenase: lpdA (ACKFRT_09420).
